A KEGG organism pathway
Organism: Xanthomonas hortorum pv. gardneri (Prokaryotes > Bacteria > other Gammaproteobacteria > Xanthomonas)
Genes are placed on KEGG's reference pathway by orthology. The organism may not use every step.

Reaction sequence 1 (genes listed for only part of it):
1. Sulfur-carrier protein => Adenylyl-[sulfur-carrier protein]. Reaction R07459. No gene is listed for this step.
2. Adenylyl-[sulfur-carrier protein] => Thiocarboxy-[sulfur-carrier protein]. Reaction R07461. No gene is listed for this step.
3. New starting compound: L-Tyrosine => Iminoglycine. Reaction R10246. No gene is listed for this step.
4. 1-Deoxy-D-xylulose 5-phosphate + Iminoglycine + Thiocarboxy-[sulfur-carrier protein] => 2-[(2R,5Z)-2-Carboxy-4-methylthiazol-5(2H)-ylidene]ethyl phosphate. 1-Deoxy-D-xylulose 5-phosphate + Iminoglycine + Thiocarboxy-[sulfur-carrier protein] <=> 2-[(2R,5Z)-2-Carboxy-4-methylthiazol-5(2H)-ylidene]ethyl phosphate + Sulfur-carrier protein + 2 H2O (R10247, EC 2.8.1.10). Catalysed by thiazole synthase: BI317_18625.
5. 2-[(2R,5Z)-2-Carboxy-4-methylthiazol-5(2H)-ylidene]ethyl phosphate => 2-(2-Carboxy-4-methylthiazol-5-yl)ethyl phosphate. Reaction R09977. No gene is listed for this step.
6. New starting compound: Aminoimidazole ribotide => 4-Amino-2-methyl-5-(phosphooxymethyl)pyrimidine. Aminoimidazole ribotide + S-Adenosyl-L-methionine <=> 4-Amino-2-methyl-5-(phosphooxymethyl)pyrimidine + 5'-Deoxyadenosine + L-Methionine + Formate + CO (R03472, EC 4.1.99.17). Catalysed by phosphomethylpyrimidine synthase: BI317_19345.
7. 4-Amino-2-methyl-5-(phosphooxymethyl)pyrimidine => 4-Amino-5-hydroxymethyl-2-methylpyrimidine diphosphate. ATP + 4-Amino-2-methyl-5-(phosphooxymethyl)pyrimidine <=> ADP + 4-Amino-5-hydroxymethyl-2-methylpyrimidine diphosphate (R04509, EC 2.7.4.7). Catalysed by hydroxymethylpyrimidine/phosphomethylpyrimidine kinase: BI317_14320.
8. 4-Amino-5-hydroxymethyl-2-methylpyrimidine diphosphate + 2-(2-Carboxy-4-methylthiazol-5-yl)ethyl phosphate => Thiamin monophosphate. 4-Amino-5-hydroxymethyl-2-methylpyrimidine diphosphate + 2-(2-Carboxy-4-methylthiazol-5-yl)ethyl phosphate <=> Thiamin monophosphate + Diphosphate + CO2 (R10712, EC 2.5.1.3). Catalysed by thiamine-phosphate pyrophosphorylase: BI317_19170.
9. Thiamin monophosphate => Thiamin diphosphate. ATP + Thiamin monophosphate <=> ADP + Thiamin diphosphate (R00617, EC 2.7.4.16). Catalysed by thiamine-monophosphate kinase: BI317_04595.

Reaction sequence 2 (genes listed for only part of it):
1. 5-(2-Hydroxyethyl)-4-methylthiazole => 4-Methyl-5-(2-phosphooxyethyl)thiazole. Reaction R04448. No gene is listed for this step.
2. New starting compound: 4-Amino-5-hydroxymethyl-2-methylpyrimidine => 4-Amino-2-methyl-5-(phosphooxymethyl)pyrimidine. ATP + 4-Amino-5-hydroxymethyl-2-methylpyrimidine <=> ADP + 4-Amino-2-methyl-5-(phosphooxymethyl)pyrimidine (R03471, EC 2.7.1.49). Catalysed by hydroxymethylpyrimidine/phosphomethylpyrimidine kinase: BI317_14320.
3. 4-Amino-2-methyl-5-(phosphooxymethyl)pyrimidine => 4-Amino-5-hydroxymethyl-2-methylpyrimidine diphosphate. Reaction R04509 (BI317_14320), as in step 7 of reaction sequence 1.
4. 4-Amino-5-hydroxymethyl-2-methylpyrimidine diphosphate + 4-Methyl-5-(2-phosphooxyethyl)thiazole => Thiamin monophosphate. 4-Amino-5-hydroxymethyl-2-methylpyrimidine diphosphate + 4-Methyl-5-(2-phosphooxyethyl)thiazole <=> Diphosphate + Thiamin monophosphate (R03223, EC 2.5.1.3). Catalysed by thiamine-phosphate pyrophosphorylase: BI317_19170.

Further reactions:
* Thiamin monophosphate => Thiamine. Thiamin monophosphate + H2O <=> Thiamine + Orthophosphate (R02135, EC 3.1.3.1, 3.1.3.100). Catalysed by alkaline phosphatase: BI317_08795; ribosome biogenesis GTPase / thiamine phosphate phosphatase: BI317_19585.
* Thiamin diphosphate => Thiamin monophosphate. Thiamin diphosphate + H2O <=> Thiamin monophosphate + Orthophosphate (R00615, EC 3.6.1.-). Catalysed by ribosome biogenesis GTPase / thiamine phosphate phosphatase: BI317_19585.
* Thiamin diphosphate => Thiamin triphosphate. Thiamin diphosphate + ADP <=> Thiamin triphosphate + AMP (R11319, EC 2.7.4.3). Catalysed by adenylate kinase: BI317_19290.
* D-Glyceraldehyde 3-phosphate + Pyruvate => 1-Deoxy-D-xylulose 5-phosphate. Pyruvate + D-Glyceraldehyde 3-phosphate <=> 1-Deoxy-D-xylulose 5-phosphate + CO2 (R05636, EC 2.2.1.7). Catalysed by 1-deoxy-D-xylulose-5-phosphate synthase: BI317_09635.

The pathway described above: Thiamine metabolism - Xanthomonas hortorum pv. gardneri
KEGG pathway xga00730
Class: Metabolism > Metabolism of cofactors and vitamins
